Assembly of pre-replication complex

Organism: Eragrostis curvula
Source: Plant Reactome R-ECU-9640882

Inferred computationally, by protein orthology, from the curated rice pathway; names of forms and residue numbers follow that pathway's proteins.

Part of: G1/S transition

Steps (the source gives no order; links and order are inferred where one step's product is used by another):

1. Binding of ORC at replication origin
ATP + ORC1-6 + origin of replication → Origin of replication:ORC1-6
Compartment: nucleoplasm
Where:
  ORC1-6 = complex of EJB05_45904, Ghost homologue of ORC2, Homologues of ORC3, Homologues of ORC4, Homologues of ORC5, EJB05_11072
  Homologues of ORC3 = any of EJB05_22633, EJB05_14961, EJB05_14950, EJB05_22641
  Homologues of ORC4 = any of EJB05_55782, EJB05_17397
  Homologues of ORC5 = any of EJB05_04402, EJB05_04358
  Origin of replication:ORC1-6 = complex of ORC1-6, origin of replication
Followed by: step 2

2. Recruitment of Cdc6 and CDT1
Homologues of CDT1 + EJB05_18384 + Origin of replication:ORC1-6 → ORC:origin:CDT1:Cdc6
Compartment: nucleoplasm
Where:
  Homologues of CDT1 = any of EJB05_33476, EJB05_19875
  ORC:origin:CDT1:Cdc6 = complex of Homologues of CDT1, EJB05_18384, Origin of replication:ORC1-6
Followed by: step 3

3. Loading of MCM2-7
MCM2-7 + ATP + ORC:origin:CDT1:Cdc6 → ADP + Pre-RC + Homologues of CDT1
Compartment: nucleoplasm
Where:
  MCM2-7 = complex of EJB05_34951, EJB05_41501, EJB05_15853, EJB05_19393, Homologues of MCM6, EJB05_01083
  Homologues of MCM6 = any of EJB05_32899, EJB05_51299
  Pre-RC = complex of 2 MCM2-7, ORC1-6, EJB05_18384
Followed by: step 2
Leads on, in another pathway, to: Displacement of CDC6 from pre-replication complex (in Activation of pre-replication complex); MCM2-7 mediated fork unwinding (in DNA replication Initiation)

Members (20): EJB05_01083, EJB05_04358, EJB05_04402, EJB05_11072, EJB05_14950, EJB05_14961, EJB05_15853, EJB05_17397, EJB05_18384, EJB05_19393, EJB05_19875, EJB05_22633, EJB05_22641, EJB05_32899, EJB05_33476, EJB05_34951, EJB05_41501, EJB05_45904, EJB05_51299, EJB05_55782